A KEGG organism pathway
Organism: Thermosipho ferrireducens (Prokaryotes > Bacteria > Thermotogota > Thermosipho)
Genes are placed on KEGG's reference pathway by orthology. The organism may not use every step.

Reactions:
Phenylpyruvate <=> L-Phenylalanine. L-Phenylalanine + 2-Oxoglutarate <=> Phenylpyruvate + L-Glutamate (R00694, EC 2.6.1.1). Catalysed by aspartate aminotransferase: JYK00_05460, JYK00_04710.
2-Phenylacetamide => Phenylacetic acid. 2-Phenylacetamide + H2O <=> Phenylacetic acid + Ammonia (R02540, EC 3.5.1.4). Catalysed by amidase: JYK00_08630.

The pathway described above: Phenylalanine metabolism - Thermosipho ferrireducens
KEGG pathway tfe00360
Class: Metabolism > Amino acid metabolism
